Organism: Carica papaya
Source: MapMan bin assignment (PLAZA 5.0)

Genes assigned to this bin (82):
Cpa.g.c29561 Cpa.g.c30558 Cpa.g.c33298 Cpa.g.c37010 Cpa.g.c38280 Cpa.g.c45261 Cpa.g.sc1.108 Cpa.g.sc1.141 Cpa.g.sc1.48 Cpa.g.sc10.25 Cpa.g.sc104.98 Cpa.g.sc106.80 Cpa.g.sc11.52 Cpa.g.sc111.22 Cpa.g.sc113.19 Cpa.g.sc113.36 Cpa.g.sc118.26 Cpa.g.sc12.156 Cpa.g.sc128.20 Cpa.g.sc131.88 Cpa.g.sc14.101 Cpa.g.sc14.2 Cpa.g.sc14.213 Cpa.g.sc165.12 Cpa.g.sc17.29
Cpa.g.sc178.32 Cpa.g.sc192.19 Cpa.g.sc195.14 Cpa.g.sc195.35 Cpa.g.sc200.10 Cpa.g.sc202.7 Cpa.g.sc21.173 Cpa.g.sc244.7 Cpa.g.sc2586.1 Cpa.g.sc26.135 Cpa.g.sc27.81 Cpa.g.sc286.12 Cpa.g.sc29.118 Cpa.g.sc3.170 Cpa.g.sc3.311 Cpa.g.sc3.509 Cpa.g.sc320.2 Cpa.g.sc33.206 Cpa.g.sc33.207 Cpa.g.sc37.112 Cpa.g.sc37.28 Cpa.g.sc37.89 Cpa.g.sc38.43 Cpa.g.sc4.138 Cpa.g.sc4056.1
Cpa.g.sc42.100 Cpa.g.sc42.145 Cpa.g.sc42.167 Cpa.g.sc435.1 Cpa.g.sc53.116 Cpa.g.sc53.164 Cpa.g.sc566.2 Cpa.g.sc566.3 Cpa.g.sc57.70 Cpa.g.sc594.1 Cpa.g.sc6.226 Cpa.g.sc63.29 Cpa.g.sc64.115 Cpa.g.sc64.53 Cpa.g.sc67.60 Cpa.g.sc70.104 Cpa.g.sc78.40 Cpa.g.sc80.14 Cpa.g.sc80.18 Cpa.g.sc80.19 Cpa.g.sc80.20 Cpa.g.sc80.21 Cpa.g.sc80.23 Cpa.g.sc80.24 Cpa.g.sc80.93
Cpa.g.sc80.94 Cpa.g.sc83.99 Cpa.g.sc84.41 Cpa.g.sc90.52 Cpa.g.sc94.23 Cpa.g.sc94.54 Cpa.g.sc99.63

MapMan bin: RNA biosynthesis > transcriptional regulation > transcription factor (NAC)
Identifier: 15.5.17
Parent bin: RNA biosynthesis > transcriptional regulation
